Organism: Rosa chinensis

Inferred computationally, by protein orthology, from the curated rice pathway; names of forms and residue numbers follow that pathway's proteins.

Steps (the source gives no order):

Step 1. RBOH generate superoxide from oxygen in plastid
NADPH [plastid stroma] + 2 O2 [plastid] -> H+ [plastid stroma] + NADP+ [plastid stroma] + 2 O2.- [chloroplast]
Catalysed by: RBOH / NADPH oxidase [chloroplast thylakoid membrane], superoxide-generating NAD(P)H oxidase activity (EC 1.6.3)
Where:
  O2.- = superoxide
  RBOH / NADPH oxidase = any of RBOHE, RBOHF
Leads on, in another pathway, to: Superoxide dismutase plastid

Step 2. RBOHs generate superoxide from oxygen during respiration in the mitochondria
NADPH + 2 O2 -> H+ + NADP+ + 2 O2.-
Location: mitochondrial matrix
Catalysed by: RBOH / NADPH oxidases [mitochondrion], superoxide-generating NAD(P)H oxidase activity (EC 1.6.3)
Where:
  RBOH / NADPH oxidases = any of LOC112176471, LOC112185595
Leads on, in another pathway, to: Superoxide dismutase mt

Step 3. RBOHs generate superoxide from oxygen in plasma membrane
O2 + NADPH -> NADP+ + H+ + O2.-
Location: cytosol
Catalysed by: Homologues of RBOHH [plasma membrane], superoxide-generating NAD(P)H oxidase activity (EC 1.6.3)
Where:
  Homologues of RBOHH = any of LOC112192168, LOC121048790
Leads on, in another pathway, to: Superoxide dismutase cytosol

Step 4. Phosphorylation of RBOHH
ATP [cytosol] + Homologues of RBOHH [plasma membrane] -> ADP [cytosol] + Homologues of phospho-RBOHH [plasma membrane]
Catalysed by: CPK 5/13 [cytosol], obsolete calcium-dependent protein kinase activity
Where:
  Homologues of phospho-RBOHH = any of phospho-RchiOBHm_Chr3g0455621 (LOC112192168), phospho-RchiOBHm_Chr3g0455641 (LOC121048790)
  phospho-RchiOBHm_Chr3g0455621 (LOC112192168): with phosphorylated residue
  phospho-RchiOBHm_Chr3g0455641 (LOC121048790): with phosphorylated residue
  CPK 5/13 = any of CPK13, CPK5

Step 5. peroxidase (ROS generating) activity in extracellular matrix
2 H2O + 2 phenoxyl radical of a phenolic donor -> H2O2 + 2 phenolic donor
Location: extracellular region
Where:
  phenoxyl radical of a phenolic donor = phenolic radical donor
Leads on, in another pathway, to: peroxidase (oxidase) activity in extracellular matrix

Step 6. Expression of peroxidases
Outputs: OsPRX95 (LOC112167743)
Location: extracellular region
Activators (+): EGT2TF complex [nucleoplasm]
Where:
  EGT2TF complex = complex of 8 Homologues of OsEGT2
  Homologues of OsEGT2 = any of LOC112175472, LOC112189670

Genes (7): LOC112167743, LOC112175472, LOC112176471, LOC112185595, LOC112189670, LOC112192168, LOC121048790
Oryza sativa Japonica Group genes: CPK13, CPK5, RBOHE, RBOHF

Pathway: Generation of superoxide radicals
Plant Reactome R-RCH-9607185

Part of: Reactive oxygen species (ROS) homeostasis